# Lysine degradation - Akanthomyces muscarius
KEGG pathway amus00310
Organism: Akanthomyces muscarius (Eukaryotes > Fungi > Ascomycetes > Sordariomycetes)
Projected from a reference pathway through KEGG orthologs, so not all of it need apply to this organism.
Class: Metabolism > Amino acid metabolism

Reactions
  5-Oxopentanoate <=> Glutarate. 5-Oxopentanoate + NAD+ + H2O <=> Glutarate + NADH + H+ (R02401, EC 1.2.1.20). Catalysed by succinate-semialdehyde dehydrogenase / glutarate-semialdehyde dehydrogenase: LMH87_002137, LMH87_006131, LMH87_010725.
  Glutaryl-CoA => Crotonoyl-CoA. Glutaryl-CoA + Electron-transferring flavoprotein <=> Crotonoyl-CoA + Reduced electron-transferring flavoprotein + CO2 (R02488, EC 1.3.8.6). Catalysed by glutaryl-CoA dehydrogenase: LMH87_003958.
  Crotonoyl-CoA => (S)-3-Hydroxybutanoyl-CoA. (S)-3-Hydroxybutanoyl-CoA <=> Crotonoyl-CoA + H2O (R03026, EC 4.2.1.17). Catalysed by enoyl-CoA hydratase: LMH87_003437, LMH87_004149.
  (S)-3-Hydroxybutanoyl-CoA <=> Acetoacetyl-CoA. (S)-3-Hydroxybutanoyl-CoA + NAD+ <=> Acetoacetyl-CoA + NADH + H+ (R01975, EC 1.1.1.35). Catalysed by 3-hydroxyacyl-CoA dehydrogenase: LMH87_001851.
  Acetoacetyl-CoA => Acetyl-CoA. 2 Acetyl-CoA <=> CoA + Acetoacetyl-CoA (R00238, EC 2.3.1.9). Catalysed by acetyl-CoA C-acetyltransferase: LMH87_006188, LMH87_006821.
  [Dihydrolipoyllysine-residue succinyltransferase] S-glutaryldihydrolipoyllysine => Glutaryl-CoA. Glutaryl-CoA + Enzyme N6-(dihydrolipoyl)lysine <=> CoA + [Dihydrolipoyllysine-residue succinyltransferase] S-glutaryldihydrolipoyllysine (R02571, EC 2.3.1.61). Catalysed by 2-oxoglutarate dehydrogenase E2 component (dihydrolipoamide succinyltransferase): LMH87_005786.
  Enzyme N6-(dihydrolipoyl)lysine => Enzyme N6-(lipoyl)lysine. Enzyme N6-(dihydrolipoyl)lysine + NAD+ <=> Enzyme N6-(lipoyl)lysine + NADH + H+ (R07618, EC 1.8.1.4). Catalysed by dihydrolipoyl dehydrogenase: LMH87_005806.
  L-Lysine => N6-(L-1,3-Dicarboxypropyl)-L-lysine. N6-(L-1,3-Dicarboxypropyl)-L-lysine + NAD+ + H2O <=> L-Lysine + 2-Oxoglutarate + NADH + H+ (R00715, EC 1.5.1.7). Catalysed by saccharopine dehydrogenase (NAD+, L-lysine forming): LMH87_004323.
  N6-(L-1,3-Dicarboxypropyl)-L-lysine <=> L-2-Aminoadipate 6-semialdehyde. N6-(L-1,3-Dicarboxypropyl)-L-lysine + NADP+ + H2O <=> L-Glutamate + L-2-Aminoadipate 6-semialdehyde + NADPH + H+ (R02315, EC 1.5.1.10). Catalysed by saccharopine dehydrogenase (NADP+, L-glutamate forming): LMH87_000649.
  L-Pipecolate => (S)-2,3,4,5-Tetrahydropyridine-2-carboxylate. L-Pipecolate + Oxygen <=> (S)-2,3,4,5-Tetrahydropyridine-2-carboxylate + Hydrogen peroxide (R02204, EC 1.5.3.7). Catalysed by sarcosine oxidase / L-pipecolate oxidase: LMH87_005597, LMH87_009065, LMH87_011352.
  Protein lysine => Protein N6-methyl-L-lysine. Protein lysine + S-Adenosyl-L-methionine <=> Protein N6-methyl-L-lysine + S-Adenosyl-L-homocysteine (R03875, EC 2.1.1.354, 2.1.1.355, 2.1.1.359, 2.1.1.360). Catalysed by [histone H3]-lysine4 N-trimethyltransferase ASH1L: LMH87_001898; [histone H3]-lysine9 N-trimethyltransferase SUV39H: LMH87_001006; [histone H3]-lysine4 N-trimethyltransferase SETD1: LMH87_004552; [histone H3]-lysine79 N-trimethyltransferase: LMH87_011882; [histone H3]-lysine36 N-trimethyltransferase: LMH87_012234.
  Protein N6-methyl-L-lysine => Protein N6,N6-dimethyl-L-lysine. S-Adenosyl-L-methionine + Protein N6-methyl-L-lysine <=> S-Adenosyl-L-homocysteine + Protein N6,N6-dimethyl-L-lysine (R04866, EC 2.1.1.354, 2.1.1.355, 2.1.1.359, 2.1.1.360, 2.1.1.362). Catalysed by [histone H3]-lysine4 N-trimethyltransferase ASH1L: LMH87_001898; [histone H3]-lysine9 N-trimethyltransferase SUV39H: LMH87_001006; [histone H3]-lysine4 N-trimethyltransferase SETD1: LMH87_004552; [histone H3]-lysine79 N-trimethyltransferase: LMH87_011882; [histone H4]-N-methyl-L-lysine20 N-methyltransferase: LMH87_008308; [histone H3]-lysine36 N-trimethyltransferase: LMH87_012234.
  Protein N6,N6-dimethyl-L-lysine => Protein N6,N6,N6-trimethyl-L-lysine. S-Adenosyl-L-methionine + Protein N6,N6-dimethyl-L-lysine <=> S-Adenosyl-L-homocysteine + Protein N6,N6,N6-trimethyl-L-lysine (R04867, EC 2.1.1.354, 2.1.1.355, 2.1.1.359, 2.1.1.360). Catalysed by [histone H3]-lysine4 N-trimethyltransferase ASH1L: LMH87_001898; [histone H3]-lysine9 N-trimethyltransferase SUV39H: LMH87_001006; [histone H3]-lysine4 N-trimethyltransferase SETD1: LMH87_004552; [histone H3]-lysine79 N-trimethyltransferase: LMH87_011882; [histone H3]-lysine36 N-trimethyltransferase: LMH87_012234.
  N6,N6,N6-Trimethyl-L-lysine => (3S)-3-Hydroxy-N6,N6,N6-trimethyl-L-lysine. N6,N6,N6-Trimethyl-L-lysine + 2-Oxoglutarate + Oxygen <=> (3S)-3-Hydroxy-N6,N6,N6-trimethyl-L-lysine + Succinate + CO2 (R03451, EC 1.14.11.8). Catalysed by trimethyllysine dioxygenase: LMH87_002592.
  4-Trimethylammoniobutanal => 4-Trimethylammoniobutanoate. 4-Trimethylammoniobutanal + NAD+ + H2O <=> 4-Trimethylammoniobutanoate + NADH + H+ (R03283, EC 1.2.1.3). Catalysed by aldehyde dehydrogenase (NAD+): LMH87_003076, LMH87_005898, LMH87_007207, LMH87_011087.
